MapMan bin: Lipid metabolism > lipid trafficking > endoplasmic reticulum-plastid lipid transfer > long-chain acyl-CoA synthetase (LACS9)
Species: Oryza brachyantha
Database: MapMan bin assignment (PLAZA 5.0)
Identifier: 5.8.2.5
Parent bin: Lipid metabolism > lipid trafficking > endoplasmic reticulum-plastid lipid transfer

Genes assigned to this bin (2):
- LOC102709740 (long chain acyl-CoA synthetase 8)
- LOC102715072 (long chain acyl-CoA synthetase 9, chloroplastic)
